Pyrimidine synthesis in Edwardsiella tarda FL95 01
Subsystem of AGORA2 Edwardsiella tarda FL95 01, a genome-scale metabolic model of Edwardsiella tarda FL95 01, version 2.01. It holds 23 reactions and 18 genes.

reaction | equation | compartment | EC | gene rule | PMID
Carbamoyl-Phosphate Synthase (Glutamine-Hydrolysing) | 2 ATP + L-glutamine + H2O + Bicarbonate -> 2 ADP + Carbamoyl phosphate + L-glutamate + 2 H+ + phosphate | cytosol | 6.3.5.5 | Edwardsiella_tarda_FL95_01__.RAST.CDS.2712 and Edwardsiella_tarda_FL95_01__.RAST.CDS.2713 | -
aspartate carbamoyltransferase | L-aspartate + Carbamoyl phosphate -> N-Carbamoyl-L-aspartate + H+ + phosphate | cytosol | 2.1.3.2 | Edwardsiella_tarda_FL95_01__.RAST.CDS.348 or Edwardsiella_tarda_FL95_01__.RAST.CDS.349 | -
Dihydroorotase | (S)-dihydroorotate + H2O <-> N-Carbamoyl-L-aspartate + H+ | cytosol | 3.5.2.3 | Edwardsiella_tarda_FL95_01__.RAST.CDS.1303 | -
CTP Synthase (Glutamine) | ATP + L-glutamine + H2O + UTP -> ADP + CTP + L-glutamate + 2 H+ + phosphate | cytosol | 6.3.4.2 | Edwardsiella_tarda_FL95_01__.RAST.CDS.732 | -
dihydoorotic acid dehydrogenase (quinone8) | (S)-dihydroorotate + Ubiquinone-8 -> Orotate + Ubiquinol-8 | cytosol | 1.3.5.2 | Edwardsiella_tarda_FL95_01__.RAST.CDS.2177 | -
Orotidine-5-phosphate pyrophosphate phosphoribosyltransferase | Orotate + 5-Phospho-alpha-D-ribose 1-diphosphate -> Orotidine 5-phosphate + Diphosphate | cytosol | 2.4.2.10 | Edwardsiella_tarda_FL95_01__.RAST.CDS.3221 | -
Orotidine-5-Phosphate Decarboxylase | H+ + Orotidine 5-phosphate -> CO2 + UMP | cytosol | 4.1.1.23 | Edwardsiella_tarda_FL95_01__.RAST.CDS.1334 | -
dihydroorotic acid (menaquinone-8) | (S)-dihydroorotate + Menaquinone 8 -> Menaquinol 8 + Orotate | cytosol | 1.3.5.2 | Edwardsiella_tarda_FL95_01__.RAST.CDS.2177 | -
Uridine Kinase (ATP:Uridine) | ATP + Uridine -> ADP + H+ + UMP | cytosol | 2.7.1.213, 2.7.1.48 | Edwardsiella_tarda_FL95_01__.RAST.CDS.2233 | -
cytidine kinase (dCTP:Cytidine) | Cytidine + dCTP -> CMP + dCDP + H+ | cytosol | 2.7.1.48 | Edwardsiella_tarda_FL95_01__.RAST.CDS.2233 | -
cytidine kinase (dUTP:Cytidine) | Cytidine + dUTP -> CMP + dUDP + H+ | cytosol | 2.7.1.48 | Edwardsiella_tarda_FL95_01__.RAST.CDS.2233 | -
cytidine kinase (dATP:Cytidine) | Cytidine + dATP -> CMP + dADP + H+ | cytosol | 2.7.1.48 | Edwardsiella_tarda_FL95_01__.RAST.CDS.2233 | -
cytidine kinase (dGTP:Cytidine) | Cytidine + dGTP -> CMP + dGDP + H+ | cytosol | 2.7.1.48 | Edwardsiella_tarda_FL95_01__.RAST.CDS.2233 | -
cytidine kinase (dTTP:Cytidine) | Cytidine + dTTP -> CMP + dTDP + H+ | cytosol | 2.7.1.48 | Edwardsiella_tarda_FL95_01__.RAST.CDS.2233 | -
uridine kinase (GTP:Uridine) | GTP + Uridine -> GDP + H+ + UMP | cytosol | 2.7.1.48 | Edwardsiella_tarda_FL95_01__.RAST.CDS.2233 | -
uridine kinase (ITP:Uridine) | ITP(3-) + Uridine -> H+ + IDP(3-) + UMP | cytosol | 2.7.1.48 | Edwardsiella_tarda_FL95_01__.RAST.CDS.2233 | -
uridine kinase (UTP:Uridine) | Uridine + UTP -> H+ + UDP + UMP | cytosol | 2.7.1.48 | Edwardsiella_tarda_FL95_01__.RAST.CDS.2233 | -
uridine kinase (dCTP:Uridine) | dCTP + Uridine -> dCDP + H+ + UMP | cytosol | 2.7.1.48 | Edwardsiella_tarda_FL95_01__.RAST.CDS.2233 | -
uridine kinase (dUTP:Uridine) | dUTP + Uridine -> dUDP + H+ + UMP | cytosol | 2.7.1.48 | Edwardsiella_tarda_FL95_01__.RAST.CDS.2233 | -
uridine kinase (dATP:Uridine) | dATP + Uridine -> dADP + H+ + UMP | cytosol | 2.7.1.48 | Edwardsiella_tarda_FL95_01__.RAST.CDS.2233 | -
uridine kinase (dGTP:Uridine) | dGTP + Uridine -> dGDP + H+ + UMP | cytosol | 2.7.1.48 | Edwardsiella_tarda_FL95_01__.RAST.CDS.2233 | -
uridine kinase (dTTP:Uridine) | dTTP + Uridine -> dTDP + H+ + UMP | cytosol | 2.7.1.48 | Edwardsiella_tarda_FL95_01__.RAST.CDS.2233 | -
yUMP synthetase | alpha-D-Ribose 5-phosphate + uracil <-> H2O + Pseudouridine 5-phosphate | cytosol | 4.2.1.70 | (Edwardsiella_tarda_FL95_01__.RAST.CDS.2893 and Edwardsiella_tarda_FL95_01__.RAST.CDS.1003) or (Edwardsiella_tarda_FL95_01__.RAST.CDS.2701 and Edwardsiella_tarda_FL95_01__.RAST.CDS.1105 and Edwardsiella_tarda_FL95_01__.RAST.CDS.626 and Edwardsiella_tarda_FL95_01__.RAST.CDS.1910 and Edwardsiella_tarda_FL95_01__.RAST.CDS.1315 and Edwardsiella_tarda_FL95_01__.RAST.CDS.1366) | -